Organism: Planococcus rifietoensis. Proteins placed by automatic annotation (unreviewed entries).

Sub-pathway: FAD from FMN
Step 1 of 1: FAD synthase (EC 2.7.7.2); riboflavin kinase (EC 2.7.1.26). Genes: AUC31_00225 (A0A0U2Q5M5)
  FMN + ATP + H(+) = FAD + diphosphate [RHEA:17237]
  riboflavin + ATP = FMN + ADP + H(+) [RHEA:14357]

Pathway: FAD biosynthesis (cofactor biosynthesis) in Planococcus rifietoensis.
